Prodigiosin biosynthesis - Cupriavidus sp. USMAHM13
KEGG pathway ccup00333
Organism: Cupriavidus sp. USMAHM13 (Prokaryotes > Bacteria > Betaproteobacteria > Cupriavidus)
Derived from the reference map by orthology, which does not show that the pathway is active here.
Class: Metabolism > Biosynthesis of other secondary metabolites

Prodiginines are red-pigmented natural antibiotics that are produced as secondary metabolites and have received renewed attention because of potential clinical interests. In Serratia sp. or actinomycetes such as Streptomyces coelicolor, the tripyrrole molecules of prodigiosin and undecylprodigiosin are formed by the condensation of 4-methoxy-2,2'-bipyrrole-5-carbaldehyde and either 2-methyl-3-n-amyl-pyrrole or 2-undecylpyrrole. The Serratia pig gene cluster and the Streptomyces red gene cluster responsible for these biosynthesis pathways have been identified.

Undecylprodigiosin biosynthesis, L-proline => undecylprodigiosin (module M00838, partly present):
1. L-Proline => L-Prolyl-[pcp]. L-Proline + Peptidyl-carrier protein + ATP <=> L-Prolyl-[pcp] + AMP + Diphosphate (R06746, EC 6.2.1.53). Catalysed by L-proline---[L-prolyl-carrier protein] ligase: BKK81_22625; peptidyl carrier protein: BKK81_22610.
2. L-Prolyl-[pcp] => Pyrrole-2-carbonyl-[pcp]. L-Prolyl-[pcp] + 2 Electron-transferring flavoprotein <=> Pyrrole-2-carbonyl-[pcp] + 2 Reduced electron-transferring flavoprotein (R06747, EC 1.3.8.14). Catalysed by L-prolyl-PCP dehydrogenase: BKK81_22635.
3. Pyrrole-2-carbonyl-[pcp] => Pyrrolyl-2-carboxyl-S-[acyl-carrier protein]. Pyrrole-2-carbonyl-[pcp] + Acyl-carrier protein <=> Pyrrolyl-2-carboxyl-S-[acyl-carrier protein] + Peptidyl-carrier protein (R11665, EC 2.3.1.-). Catalysed by beta-ketoacyl ACP synthase: BKK81_22630.
4. Pyrrolyl-2-carboxyl-S-[acyl-carrier protein] => 4-Hydroxy-2,2'-bipyrrole-5-methanol. Pyrrolyl-2-carboxyl-S-[acyl-carrier protein] + Malonyl-CoA + L-Serine <=> 4-Hydroxy-2,2'-bipyrrole-5-methanol + CoA + Acyl-carrier protein + 2 CO2 + H2O (R11667). Catalysed by 4-hydroxy-2,2'-bipyrrole-5-methanol synthase: BKK81_22620.
5. 4-Hydroxy-2,2'-bipyrrole-5-methanol => 4-Hydroxy-2,2'-bipyrrole-5-carbaldehyde. 4-Hydroxy-2,2'-bipyrrole-5-methanol + NADP+ <=> 4-Hydroxy-2,2'-bipyrrole-5-carbaldehyde + NADPH + H+ (R11668). Catalysed by 4-hydroxy-2,2'-bipyrrole-5-methanol dehydrogenase: BKK81_22645. Alternatively: 4-Hydroxy-2,2'-bipyrrole-5-methanol + NAD+ <=> 4-Hydroxy-2,2'-bipyrrole-5-carbaldehyde + NADH + H+ (R11669). Catalysed by 4-hydroxy-2,2'-bipyrrole-5-methanol dehydrogenase: BKK81_22645.
6. 4-Hydroxy-2,2'-bipyrrole-5-carbaldehyde => 4-Methoxy-2,2'-bipyrrole-5-carbaldehyde. 4-Hydroxy-2,2'-bipyrrole-5-carbaldehyde + S-Adenosyl-L-methionine <=> 4-Methoxy-2,2'-bipyrrole-5-carbaldehyde + S-Adenosyl-L-homocysteine (R11670, EC 2.1.1.-). Catalysed by 4-hydroxy-2,2'-bipyrrole-5-carbaldehyde O-methyltransferase: BKK81_22675.
7. New starting compound: Dodecanoyl-[acyl-carrier protein] => Dodecanoic acid. Reaction R04014. No gene is listed for this step.
8. Dodecanoic acid => 4-Keto-2-undecylpyrroline. Reaction R11664. No gene is listed for this step.
9. 4-Keto-2-undecylpyrroline => 2-Undecylpyrrole. Reaction R11663 or R11666. No gene is listed for this step.
10. 4-Methoxy-2,2'-bipyrrole-5-carbaldehyde + 2-Undecylpyrrole => Undecylprodigiosin. 4-Methoxy-2,2'-bipyrrole-5-carbaldehyde + 2-Undecylpyrrole + ATP <=> Undecylprodigiosin + ADP + Orthophosphate (R11673). Catalysed by prodigiosin/undecylprodigiosin synthetase: BKK81_22680.

Further reactions:
- 4-Methoxy-2,2'-bipyrrole-5-carbaldehyde + 2-Methyl-3-n-amyl-pyrrole => Prodigiosin. 4-Methoxy-2,2'-bipyrrole-5-carbaldehyde + 2-Methyl-3-n-amyl-pyrrole + ATP <=> Prodigiosin + ADP + Orthophosphate (R11662). Catalysed by prodigiosin/undecylprodigiosin synthetase: BKK81_22680.
- Malonyl-CoA => Dodecanoyl-[acyl-carrier protein]. Malonyl-CoA + Acetyl-CoA <=> Dodecanoyl-[acyl-carrier protein] (R11671). Catalysed by 3-oxoacyl-[acyl-carrier protein] reductase: fabG (BKK81_14650), BKK81_32255, BKK81_06380, BKK81_26970, fabG (BKK81_06865), BKK81_17220, BKK81_20320, BKK81_23185, BKK81_07400, BKK81_24830, BKK81_19015; enoyl-[acyl-carrier protein] reductase I: BKK81_14090, BKK81_05840; [acyl-carrier-protein] S-malonyltransferase: BKK81_14655.
